Organism: Pelagicoccus albus. Proteins placed by automatic annotation (unreviewed entries).

Member: gamma-glutamyltransferase (EC 2.3.2.2); glutathione gamma-glutamate hydrolase (EC 3.4.19.13). Genes: ggt (H5P27_10745, A0A7X1B6X3)
  an N-terminal (5-L-glutamyl)-[peptide] + an alpha-amino acid = 5-L-glutamyl amino acid + an N-terminal L-alpha-aminoacyl-[peptide] [RHEA:23904]
  glutathione + H2O = L-cysteinylglycine + L-glutamate [RHEA:28807]
  an S-substituted glutathione + H2O = an S-substituted L-cysteinylglycine + L-glutamate [RHEA:59468]
Member: glutathione gamma-glutamate hydrolase (EC 3.4.19.13); gamma-glutamyltransferase (EC 2.3.2.2). Genes: ggt (H5P27_13865, A0A7X1B7J9)
  glutathione + H2O = L-cysteinylglycine + L-glutamate [RHEA:28807]
  an N-terminal (5-L-glutamyl)-[peptide] + an alpha-amino acid = 5-L-glutamyl amino acid + an N-terminal L-alpha-aminoacyl-[peptide] [RHEA:23904]
  an S-substituted glutathione + H2O = an S-substituted L-cysteinylglycine + L-glutamate [RHEA:59468]

Pathway: glutathione metabolism (sulfur metabolism) in Pelagicoccus albus.
